# DNA replication - Diabrotica virgifera virgifera (western corn rootworm)
KEGG pathway dvv03030
Organism: Diabrotica virgifera virgifera (western corn rootworm) (Eukaryotes > Animals > Insects > Coleoptera)
The steps and any description are KEGG's general ones. This genome's genes are matched to them by orthology.
Class: Genetic Information Processing > Replication and repair

Genes
mtSSB (114332402): single-stranded DNA-binding protein, mitochondrial [K03111]
114341306: ribonuclease H1-like [K03469; EC 3.1.26.4]
RpA-70 (126881196): replication protein A 70 kDa DNA-binding subunit [K07466]
PCNA (114324650): proliferating cell nuclear antigen [K04802]
Dna2 (114327635): DNA replication ATP-dependent helicase/nuclease DNA2 [K10742; EC 5.6.2.3, 3.1.-.-]
Fen1 (114333631): flap endonuclease 1 isoform X1 [K04799; EC 3.1.-.-]
DNAlig1 (114335435): DNA ligase 1 isoform X1 [K10747; EC 6.5.1.1, 6.5.1.6, 6.5.1.7]
DNApol-alpha180 (126889442): DNA polymerase alpha catalytic subunit [K02320; EC 2.7.7.7]
DNApol-alpha73 (114324399): DNA polymerase alpha subunit B [K02321]
114329838: DNA primase small subunit-like [K02684; EC 2.7.7.102]
DNApol-alpha50 (126889277): DNA primase small subunit [K02684; EC 2.7.7.102]
114324915: DNA primase large subunit-like [K02685]
126881221: DNA primase large subunit-like isoform X1 [K02685]
PolD1 (126889689): DNA polymerase delta catalytic subunit [K02327; EC 2.7.7.7]
PolD2 (126881927): uncharacterized protein LOC126881927 [K02328]
PolD3 (114327285): DNA polymerase delta subunit 3 [K03504]
DNApol-epsilon255 (126884313): DNA polymerase epsilon catalytic subunit 1 [K02324; EC 2.7.7.7]
DNApol-epsilon58 (114337662): DNA polymerase epsilon subunit 2 isoform X1 [K02325; EC 2.7.7.7]
Chrac-14 (114330706): DNA polymerase epsilon subunit 3 [K02326; EC 2.7.7.7]
126878695: DNA polymerase epsilon subunit 3-like [K02326; EC 2.7.7.7]
PolE4 (114330090): DNA polymerase epsilon subunit 4 [K03506; EC 2.7.7.7]
Mcm2 (114346480): DNA replication licensing factor Mcm2 [K02540; EC 5.6.2.3]
Mcm3 (126885205): DNA replication licensing factor Mcm3 [K02541; EC 5.6.2.3]
dpa (114327930): DNA replication licensing factor MCM4 isoform X1 [K02212; EC 5.6.2.3]
Mcm5 (126885827): DNA replication licensing factor Mcm5 [K02209; EC 5.6.2.3]
Mcm6 (114328969): DNA replication licensing factor Mcm6 [K02542; EC 5.6.2.3]
Mcm7 (114349359): DNA replication licensing factor Mcm7 [K02210; EC 5.6.2.3]
RPA2 (114346500): replication protein A 32 kDa subunit [K10739]
126878711: uncharacterized protein LOC126878711 [K10740]
Gnf1 (114327791): replication factor C subunit 1 [K10754]
114326020: replication factor C subunit 4 [K10755]
RfC4 (126882197): replication factor C subunit 2 [K10755]
114330848: replication factor C subunit 5-like [K10756]
RfC38 (114335750): replication factor C subunit 3 [K10756]
126892850: replication factor C subunit 5-like [K10756]
126880425: ribonuclease H2 subunit A isoform X1 [K10743; EC 3.1.26.4]
114336595: ribonuclease H2 subunit B [K10744]
114330175: uncharacterized protein LOC114330175 [K10745]
